# Chromatin organisation > histone chaperone activities > FACT histone chaperone complex > component SSRP

Organism: Petunia axillaris
Source: MapMan bin assignment (PLAZA 5.0)

Genes assigned to this bin (1):
- Peaxi162Scf00129g00539

Identifier: 12.2.2.2
Parent bin: Chromatin organisation > histone chaperone activities > FACT histone chaperone complex
